One subsystem of EMBL GEMs Kosmotoga pacifica SLHLJ1, a genome-scale metabolic model of Kosmotoga pacifica SLHLJ1: 24 reactions and 21 genes.
The model file names no subsystems; reactions are grouped by the subsystem or pathway that their identifiers have in BiGG, VMH, KEGG or MetaCyc, so a group may be only a fragment of its pathway.

1. Acetoacetate transport via proton symport
   Acetoacetate [extracellular space] + H+ [extracellular space] ⇌ Acetoacetate [cytosol] + H+ [cytosol]

2. Acetaldehyde reversible transport
   Acetaldehyde [extracellular space] ⇌ Acetaldehyde [cytosol]
   Genes: none (spontaneous)

3. Butyrate transport via proton symport, reversible
   Butyrate (n-C4:0) [extracellular space] + H+ [extracellular space] ⇌ Butyrate (n-C4:0) [cytosol] + H+ [cytosol]

4. CO2 transporter via diffusion
   CO2 [extracellular space] ⇌ CO2 [cytosol]
   Genes: none (spontaneous)

5. Deoxyribose transport via ABC system
   ATP [cytosol] + H2O [cytosol] + Deoxyribose [extracellular space] → ADP [cytosol] + H+ [cytosol] + Phosphate [cytosol] + Deoxyribose [cytosol]
   Genes: WP_047754799.1 and WP_047754801.1 and WP_047755534.1 and WP_047755535.1

6. Ethanolamine transport via diffusion  extracellular
   Ethanolamine [extracellular space] ⇌ Ethanolamine [cytosol]

7. L-fucose transport via proton symport
   L-Fucose [extracellular space] + H+ [extracellular space] ⇌ L-Fucose [cytosol] + H+ [cytosol]

8. D-glucose transport in via proton symport
   D-Glucose [extracellular space] + H+ [extracellular space] → D-Glucose [cytosol] + H+ [cytosol]
   Genes: WP_047753939.1

9. H2O transport via diffusion
   H2O [extracellular space] ⇌ H2O [cytosol]
   Genes: none (spontaneous)

10. H2St
   Hydrogen sulfide [extracellular space] ⇌ Hydrogen sulfide [cytosol]
   Genes: none (spontaneous)

11. Indole transport via proton symport, reversible
   H+ [extracellular space] + Indole [extracellular space] ⇌ H+ [cytosol] + Indole [cytosol]

12. Potassium reversible transport  via proton symport
   H+ [extracellular space] + Potassium [extracellular space] → H+ [cytosol] + Potassium [cytosol]
   Genes: WP_047753860.1

13. Lactose transport via proton symport
   H+ [extracellular space] + Lactose [extracellular space] ⇌ H+ [cytosol] + Lactose [cytosol]

14. Maltotetraose transport via ABC system, EC 3.6.3
   ATP [cytosol] + H2O [cytosol] + Maltotetraose [extracellular space] → ADP [cytosol] + H+ [cytosol] + Maltotetraose [cytosol] + Phosphate [cytosol]
   Genes: WP_047754216.1 and WP_047754217.1 and WP_047754218.1

15. D mannose transport in via proton symport
   H+ [extracellular space] + D-Mannose [extracellular space] → H+ [cytosol] + D-Mannose [cytosol]
   Genes: WP_047753939.1

16. Sodium proton antiporter  HNA is 11
   Sodium [cytosol] + H+ [extracellular space] → H+ [cytosol] + Sodium [extracellular space]
   Genes: WP_047753810.1 or WP_047753814.1 or WP_047754707.1 or WP_047754710.1 or WP_047754712.1 or WP_047755516.1 or WP_082128511.1

17. Ammonia reversible transport
   Ammonium [extracellular space] ⇌ Ammonium [cytosol]
   Genes: WP_047753900.1 (can also be spontaneous)

18. NO transport (diffusion)
   Nitric oxide [extracellular space] ⇌ Nitric oxide [cytosol]

19. O2 transport  diffusion
   O2 [extracellular space] ⇌ O2 [cytosol]
   Genes: none (spontaneous)

20. Phosphate reversible transport via symport
   H+ [extracellular space] + Phosphate [extracellular space] ⇌ H+ [cytosol] + Phosphate [cytosol]
   Genes: WP_047753802.1 or WP_047754451.1

21. Spermidine transport out via proton antiport
   Spermidine [cytosol] + H+ [extracellular space] → H+ [cytosol] + Spermidine [extracellular space]
   Genes: WP_047753856.1

22. Succinate transport via proton symport
   H+ [extracellular space] + Succinate [extracellular space] ⇌ H+ [cytosol] + Succinate [cytosol]

23. Thiamine transport in via proton symport
   H+ [extracellular space] + Thiamin [extracellular space] → H+ [cytosol] + Thiamin [cytosol]

24. Uracil transport via facilated diffusion
   Uracil [extracellular space] ⇌ Uracil [cytosol]
   Genes: WP_047753665.1

Genes: WP_047754799.1, WP_047754801.1, WP_047755534.1, WP_047755535.1, WP_047753939.1, WP_047753860.1, WP_047754216.1, WP_047754217.1, WP_047754218.1, WP_047753810.1, WP_047753814.1, WP_047754707.1, WP_047754710.1, WP_047754712.1, WP_047755516.1, WP_082128511.1, WP_047753900.1, WP_047753802.1, WP_047754451.1, WP_047753856.1, WP_047753665.1

Subsystem: Transport, extracellular